EMBL GEMs Persephonella marina EX H1: Lysine metabolism
Organism: Persephonella marina EX H1
6 reactions and 4 genes.
The model file names no subsystems; reactions are grouped by the subsystem or pathway that their identifiers have in BiGG, VMH, KEGG or MetaCyc, so a group may be only a fragment of its pathway.

1. Lysine oxygenase (LYSMO), EC 1.13.12.2
   L-Lysine + O2 → CO2 + H+ + H2O + 5-Aminopentanamide  (cytosol)

2. APENTAMAH, EC 3.5.1.30
   H2O + 5-Aminopentanamide → 5-Aminopentanoate + Ammonia  (cytosol)
   Genes: WP_012675530.1

3. 5-aminopentanoate:2-oxoglutarate aminotransferase (APTNAT), EC 2.6.1.48
   2-Oxoglutarate + 5-Aminopentanoate ⇌ L-Glutamate + 5-Oxopentanoate  (cytosol)

4. Glutarate-semialdehyde:NAD+ oxidoreductase (OXPTNDH), EC 1.2.1.20
   H2O + NAD+ + 5-Oxopentanoate → 2 H+ + NADH + Glutarate  (cytosol)
   Genes: WP_012675212.1 or WP_015898975.1

5. Glutaryl-CoA synthetase (GLCOAS), EC 6.2.1.6
   ATP + CoA + Glutarate → ADP + Phosphate + Glutaryl-CoA  (cytosol)
   Genes: WP_015898919.1

6. Glutaryl-CoA dehydrogenase (citosol) (GLUTCOADHc), EC 1.3.99.7
   FAD + H+ + Glutaryl-CoA → Crotonoyl-CoA + CO2 + FADH2  (cytosol)

Genes: WP_012675530.1, WP_015898919.1, WP_012675212.1, WP_015898975.1